# Steroid biosynthesis - Cuculus canorus (common cuckoo)
KEGG pathway cuca00100
Organism: Cuculus canorus (common cuckoo) (Eukaryotes > Animals > Birds > other Neoaves)
The steps and any description are KEGG's general ones. This genome's genes are matched to them by orthology.
Only part of this genome's gene assignments is listed here.
Class: Metabolism > Lipid metabolism

## Cholesterol biosynthesis, FPP => cholesterol (module M00101, partly present)
Step 1: trans,trans-Farnesyl diphosphate => Presqualene diphosphate. 2 trans,trans-Farnesyl diphosphate <=> Diphosphate + Presqualene diphosphate (R00702, EC 2.5.1.21). Catalysed by farnesyl-diphosphate farnesyltransferase: FDFT1 (104060731).
Step 2: Presqualene diphosphate => Squalene. Presqualene diphosphate + NADPH + H+ <=> Diphosphate + Squalene + NADP+ (R02872, EC 2.5.1.21). Catalysed by farnesyl-diphosphate farnesyltransferase: FDFT1.
Step 3: Squalene => (S)-2,3-Epoxysqualene. Squalene + Oxygen + [Reduced NADPH---hemoprotein reductase] <=> (S)-2,3-Epoxysqualene + [Oxidized NADPH---hemoprotein reductase] + H2O (R02874, EC 1.14.14.17). Catalysed by squalene monooxygenase: SQLE (104058485).
Step 4: (S)-2,3-Epoxysqualene <=> Lanosterol (R03199, EC 5.4.99.7). Catalysed by lanosterol synthase: LSS (104064562).
Step 5: Lanosterol => 4,4-Dimethyl-5alpha-cholesta-8,14,24-trien-3beta-ol. Lanosterol + 3 [Reduced NADPH---hemoprotein reductase] + 3 Oxygen <=> 4,4-Dimethyl-5alpha-cholesta-8,14,24-trien-3beta-ol + Formate + 3 [Oxidized NADPH---hemoprotein reductase] + 4 H2O (R05640, EC 1.14.14.154). Catalysed by sterol 14alpha-demethylase: 104057509.
Step 6: 4,4-Dimethyl-5alpha-cholesta-8,14,24-trien-3beta-ol => 14-Demethyllanosterol. 14-Demethyllanosterol + NADP+ <=> 4,4-Dimethyl-5alpha-cholesta-8,14,24-trien-3beta-ol + NADPH + H+ (R05639, EC 1.3.1.70). Catalysed by Delta14-sterol reductase (lamin-B receptor): LBR (104067035).
Step 7: 14-Demethyllanosterol => 4alpha-Methylzymosterol-4-carboxylate. 14-Demethyllanosterol + 6 Ferrocytochrome b5 + 3 Oxygen + 6 H+ <=> 4alpha-Methylzymosterol-4-carboxylate + 6 Ferricytochrome b5 + 4 H2O (R07509, EC 1.14.18.9). Catalysed by methylsterol monooxygenase: MSMO1 (104063012).
Step 8: 4alpha-Methylzymosterol-4-carboxylate => 3-Keto-4-methylzymosterol. 4alpha-Methylzymosterol-4-carboxylate + NADP+ <=> 3-Keto-4-methylzymosterol + NADPH + H+ + CO2 (R07494, EC 1.1.1.170). Catalysed by sterol-4alpha-carboxylate 3-dehydrogenase (decarboxylating): NSDHL (104060489).
Step 9: 3-Keto-4-methylzymosterol => 4alpha-Methylzymosterol. 3-Keto-4-methylzymosterol + NADPH + H+ <=> 4alpha-Methylzymosterol + NADP+ (R07495, EC 1.1.1.270). Catalysed by 17beta-estradiol 17-dehydrogenase / 3beta-hydroxysteroid 3-dehydrogenase: HSD17B7 (104054748).
Step 10: 4alpha-Methylzymosterol => 4alpha-Carboxy-5alpha-cholesta-8,24-dien-3beta-ol. 4alpha-Methylzymosterol + 6 Ferrocytochrome b5 + 3 Oxygen + 6 H+ <=> 4alpha-Carboxy-5alpha-cholesta-8,24-dien-3beta-ol + 6 Ferricytochrome b5 + 4 H2O (R12403, EC 1.14.18.9). Catalysed by methylsterol monooxygenase: MSMO1.
Step 11: 4alpha-Carboxy-5alpha-cholesta-8,24-dien-3beta-ol => Zymosterone. 4alpha-Carboxy-5alpha-cholesta-8,24-dien-3beta-ol + NADP+ <=> Zymosterone + NADPH + H+ + CO2 (R12404, EC 1.1.1.170). Catalysed by sterol-4alpha-carboxylate 3-dehydrogenase (decarboxylating): NSDHL.
Step 12: Zymosterone => Zymosterol. Zymosterone + NADPH + H+ <=> Zymosterol + NADP+ (R12405, EC 1.1.1.270). Catalysed by 17beta-estradiol 17-dehydrogenase / 3beta-hydroxysteroid 3-dehydrogenase: HSD17B7.
Step 13: Zymosterol <=> 5alpha-Cholest-8-en-3beta-ol. Zymosterol + NADPH + H+ <=> 5alpha-Cholest-8-en-3beta-ol + NADP+ (R07498, EC 1.3.1.72). Catalysed by Delta24-sterol reductase: DHCR24 (104059080).
Step 14: 5alpha-Cholest-8-en-3beta-ol => Lathosterol. Reaction R03353.
Step 15: Lathosterol => 7-Dehydrocholesterol. Lathosterol + 2 Ferrocytochrome b5 + Oxygen + 2 H+ <=> 7-Dehydrocholesterol + 2 Ferricytochrome b5 + 2 H2O (R07215, EC 1.14.19.20). Catalysed by Delta7-sterol 5-desaturase: SC5D (104056288).
Step 16: 7-Dehydrocholesterol => Cholesterol. Cholesterol + NAD+ <=> 7-Dehydrocholesterol + NADH + H+ (R01451, EC 1.3.1.21). Catalysed by 7-dehydrocholesterol reductase: DHCR7 (104062237). Alternatively: Cholesterol + NADP+ <=> 7-Dehydrocholesterol + NADPH + H+ (R01456, EC 1.3.1.21). Catalysed by 7-dehydrocholesterol reductase: DHCR7.

## Further reactions
* Obtusifoliol => 4alpha-Methyl-5alpha-ergosta-8,14,24(28)-trien-3beta-ol. Obtusifoliol + 3 [Reduced NADPH---hemoprotein reductase] + 3 Oxygen <=> 4alpha-Methyl-5alpha-ergosta-8,14,24(28)-trien-3beta-ol + Formate + 3 [Oxidized NADPH---hemoprotein reductase] + 4 H2O (R05731, EC 1.14.14.154). Catalysed by sterol 14alpha-demethylase: 104057509.
* Delta7-Avenasterol => 5-Dehydroavenasterol. Delta7-Avenasterol + 2 Ferrocytochrome b5 + Oxygen + 2 H+ <=> 5-Dehydroavenasterol + 2 Ferricytochrome b5 + 2 H2O (R07486, EC 1.14.19.20). Catalysed by Delta7-sterol 5-desaturase: SC5D.
* 5-Dehydroavenasterol <=> Isofucosterol (R07487, EC 1.3.1.21). Catalysed by 7-dehydrocholesterol reductase: DHCR7.
* Isofucosterol => beta-Sitosterol. Isofucosterol + NADPH + H+ <=> beta-Sitosterol + NADP+ (R07488, EC 1.3.1.-). Catalysed by Delta24-sterol reductase: DHCR24.
* Episterol => 5-Dehydroepisterol. Episterol + 2 Ferrocytochrome b5 + Oxygen + 2 H+ <=> 5-Dehydroepisterol + 2 Ferricytochrome b5 + 2 H2O (R07491, EC 1.14.19.20). Catalysed by Delta7-sterol 5-desaturase: SC5D.
* 5-Dehydroepisterol <=> 24-Methylenecholesterol (R07492, EC 1.3.1.21). Catalysed by 7-dehydrocholesterol reductase: DHCR7.
* 24-Methylenecholesterol => Campesterol. 24-Methylenecholesterol + NADPH + H+ <=> Campesterol + NADP+ (R07493, EC 1.3.1.-). Catalysed by Delta24-sterol reductase: DHCR24.
* Vitamin D3 => Calcidiol. Calcidiol + [Oxidized NADPH---hemoprotein reductase] + H2O <=> Vitamin D3 + [Reduced NADPH---hemoprotein reductase] + Oxygen (R03611, EC 1.14.14.24). Catalysed by vitamin D 25-hydroxylase: 104068952.
* Episterol => 5,7,24(28)-Ergostatrienol. Episterol + 2 Ferrocytochrome b5 + Oxygen + 2 H+ <=> 5,7,24(28)-Ergostatrienol + 2 Ferricytochrome b5 + 2 H2O (R07505). Catalysed by Delta7-sterol 5-desaturase: SC5D.
* 24-Methylenecholesterol => 24-epi-Campesterol. 24-Methylenecholesterol + NADPH + H+ <=> 24-epi-Campesterol + NADP+ (R11096, EC 1.3.1.-). Catalysed by Delta24-sterol reductase: DHCR24.
* Lanosterol <=> 24,25-Dihydrolanosterol. Lanosterol + NADPH + H+ <=> 24,25-Dihydrolanosterol + NADP+ (R03689, EC 1.3.1.72). Catalysed by Delta24-sterol reductase: DHCR24.
* Lanosterol => 4,4-Dimethyl-5alpha-cholesta-8,14,24-trien-3beta-ol. Lanosterol + 6 Reduced ferredoxin + 6 H+ + 3 Oxygen <=> 4,4-Dimethyl-5alpha-cholesta-8,14,24-trien-3beta-ol + Formate + 6 Oxidized ferredoxin + 4 H2O (R12323, EC 1.14.15.36). Catalysed by sterol 14alpha-demethylase: 104057509.
* 14-Demethyllanosterol <=> 4,4-Dimethyl-5alpha-cholesta-8-en-3beta-ol. 14-Demethyllanosterol + NADPH + H+ <=> 4,4-Dimethyl-5alpha-cholesta-8-en-3beta-ol + NADP+ (R07499, EC 1.3.1.72). Catalysed by Delta24-sterol reductase: DHCR24.
* 7-Dehydrodesmosterol <=> 7-Dehydrocholesterol. 7-Dehydrodesmosterol + NADPH + H+ <=> 7-Dehydrocholesterol + NADP+ (R07507, EC 1.3.1.72). Catalysed by Delta24-sterol reductase: DHCR24.
* Lathosterol <=> 5alpha-Cholesta-7,24-dien-3beta-ol. Lathosterol + NADP+ <=> 5alpha-Cholesta-7,24-dien-3beta-ol + NADPH + H+ (R05703, EC 1.3.1.72). Catalysed by Delta24-sterol reductase: DHCR24.
* Cholesterol <=> Desmosterol. Cholesterol + NADP+ <=> Desmosterol + H+ + NADPH (R01457, EC 1.3.1.72). Catalysed by Delta24-sterol reductase: DHCR24.
* Cholesterol <=> Cholesterol ester. Acyl-CoA + Cholesterol <=> CoA + Cholesterol ester (R01461, EC 2.3.1.26). Catalysed by sterol O-acyltransferase: SOAT1 (104058591).
* Cholesterol ester => Cholesterol. Cholesterol ester + H2O <=> Cholesterol + Fatty acid (R01462, EC 3.1.1.13). Catalysed by lysosomal acid lipase/cholesteryl ester hydrolase: LIPA (104067874), 104067881; bile salt-stimulated lipase: CEL (104066930).
* Calcidiol => Secalciferol. Calcidiol + 2 Reduced adrenal ferredoxin + 2 H+ + Oxygen <=> Secalciferol + 2 Oxidized adrenal ferredoxin + H2O (R09516, EC 1.14.15.16). Catalysed by vitamin D3 24-hydroxylase: 104057394.
* Calcitriol => Calcitetrol. Calcitriol + 2 Reduced adrenal ferredoxin + 2 H+ + Oxygen <=> Calcitetrol + 2 Oxidized adrenal ferredoxin + H2O (R09515, EC 1.14.15.16). Catalysed by vitamin D3 24-hydroxylase: 104057394.
